4-aminobutanoate degradation in Colletotrichum plurivorum

Class: Amino-acid degradation. Proteins placed by automatic annotation (unreviewed entries).

Member: succinate-semialdehyde dehydrogenase (NAD(+)) (EC 1.2.1.24); succinate-semialdehyde dehydrogenase [NAD(P)(+)] (EC 1.2.1.16); succinate-semialdehyde dehydrogenase (NADP(+)) (EC 1.2.1.79). Genes: CPLU01_15265 (A0A8H6MVK3), CPLU01_08155 (A0A8H6NDZ2), CPLU01_03544 (A0A8H6NL87)
  succinate semialdehyde + NAD(+) + H2O = succinate + NADH + 2 H(+) [RHEA:13217]
  succinate semialdehyde + NADP(+) + H2O = succinate + NADPH + 2 H(+) [RHEA:13213]
